IMP biosynthesis via salvage pathway in Baekduia soli

Class: Purine metabolism. Proteins placed by automatic annotation (unreviewed entries).

Sub-pathway: IMP from hypoxanthine
Step 1 of 1: hypoxanthine phosphoribosyltransferase (EC 2.4.2.8). Genes: hpt (FSW04_22840, A0A5B8UAA3)
  IMP + diphosphate = hypoxanthine + 5-phospho-alpha-D-ribose 1-diphosphate [RHEA:17973]
  GMP + diphosphate = guanine + 5-phospho-alpha-D-ribose 1-diphosphate [RHEA:25424]
